Gut microbiome atlas model msp_0423: Starch and sucrose metabolism
Organism: unclassified Oscillibacter (metagenomic species pangenome msp_0423)
13 reactions.
The model file names no subsystems; reactions are grouped by the subsystem or pathway that their identifiers have in BiGG, VMH, KEGG or MetaCyc, so a group may be only a fragment of its pathway.

1. beta-D-Glucoside glucohydrolase, EC 3.2.1.21
   H2O + CELB -> 2 beta-D-Glucose  (cytosol)

2. 1,4-beta-D-Glucan glucohydrolase, EC 3.2.1.74, 3.2.1.21
   H2O + CELB -> 2 D-Glucose  (cytosol)

3. Amylomaltase (maltotriose), EC 2.4.1.25
   Maltose + Amylotriose <-> D-Glucose + Maltotetraose  (cytosol)

4. Amylomaltase (maltotetraose), EC 2.4.1.25
   Maltose + Maltotetraose <-> D-Glucose + Maltopentaose  (cytosol)

5. Amylomaltase (maltopentaose), EC 2.4.1.25
   Maltose + Maltopentaose <-> D-Glucose + Maltohexaose  (cytosol)

6. beta-D-Glucose 1-phosphate 1,6-phosphomutase, EC 5.4.2.6
   beta-D-Glucose 1-phosphate <-> beta-D-Glucose 6-phosphate  (cytosol)

7. 1,4-alpha-D-Glucan:orthophosphate alpha-D-glucosyltransferase, EC 2.4.1.1
   Phosphate + H+ + Starch <-> Glucose-1-phosphate + Amylose  (cytosol)

8. ATP:alpha-D-glucose-1-phosphate adenyltransferase, EC 2.7.7.27
   ATP + Glucose-1-phosphate <-> PPi + ADPglucose  (cytosol)

9. CTP:D-glucose-1-phosphate cytidylyltransferase, EC 2.7.7.33
   CTP + Glucose-1-phosphate <-> PPi + CDP-glucose  (cytosol)

10. Cyclomaltodextrin dextrin-hydrolase (decyclizing), EC 3.2.1.54
   H2O + Cyclomaltodextrin -> Maltodextrin  (cytosol)

11. D-Glucoside glucohydrolase, EC 3.2.1.21
   H2O + D-Glucoside -> D-Glucose + ROH  (cytosol)

12. 1,4-alpha-D-Glucan maltohydrolase, EC 3.2.1.2
   Starch -> 4 D-Glucose + Maltose  (cytosol)

13. alpha-D-Glucoside glucohydrolase, EC 3.2.1.20
   H2O + Maltose -> 2 D-Glucose  (cytosol)